# Peptidoglycan biosynthesis - Shewanella chilikensis
KEGG pathway schk00550
Organism: Shewanella chilikensis (Prokaryotes > Bacteria > other Gammaproteobacteria > Shewanella)
The steps and any description are KEGG's general ones. This genome's genes are matched to them by orthology.
Class: Metabolism > Glycan biosynthesis and metabolism

## Reactions
UDP-N-acetyl-alpha-D-glucosamine => UDP-N-acetyl-3-(1-carboxyvinyl)-D-glucosamine. Phosphoenolpyruvate + UDP-N-acetyl-alpha-D-glucosamine <=> UDP-N-acetyl-3-(1-carboxyvinyl)-D-glucosamine + Orthophosphate (R00660, EC 2.5.1.7). Catalysed by UDP-N-acetylglucosamine 1-carboxyvinyltransferase: murA (GII14_02655).
UDP-N-acetyl-3-(1-carboxyvinyl)-D-glucosamine => UDP-N-acetylmuramate. UDP-N-acetylmuramate + NAD+ <=> UDP-N-acetyl-3-(1-carboxyvinyl)-D-glucosamine + NADH + H+ (R03191, EC 1.3.1.98). Catalysed by UDP-N-acetylmuramate dehydrogenase: murB (GII14_00940).
UDP-N-acetylmuramate => UDP-N-acetylmuramoyl-L-alanine. ATP + UDP-N-acetylmuramate + L-Alanine <=> ADP + Orthophosphate + UDP-N-acetylmuramoyl-L-alanine (R03193, EC 6.3.2.8). Catalysed by UDP-N-acetylmuramate--alanine ligase: murC (GII14_01910).
UDP-N-acetylmuramoyl-L-alanine => UDP-N-acetylmuramoyl-L-alanyl-D-glutamate. ATP + UDP-N-acetylmuramoyl-L-alanine + D-Glutamate <=> ADP + Orthophosphate + UDP-N-acetylmuramoyl-L-alanyl-D-glutamate (R02783, EC 6.3.2.9). Catalysed by UDP-N-acetylmuramoylalanine--D-glutamate ligase: GII14_01895.
UDP-N-acetylmuramoyl-L-alanyl-gamma-D-glutamyl-L-lysine + D-Alanyl-D-alanine => UDPMurNAc(oyl-L-Ala-D-gamma-Glu-L-Lys-D-Ala-D-Ala). ATP + UDP-N-acetylmuramoyl-L-alanyl-gamma-D-glutamyl-L-lysine + D-Alanyl-D-alanine <=> ADP + Orthophosphate + UDPMurNAc(oyl-L-Ala-D-gamma-Glu-L-Lys-D-Ala-D-Ala) (R04573, EC 6.3.2.10). Catalysed by UDP-N-acetylmuramoyl-tripeptide--D-alanyl-D-alanine ligase: murF (GII14_01885).
UDPMurNAc(oyl-L-Ala-D-gamma-Glu-L-Lys-D-Ala-D-Ala) + di-trans,poly-cis-Undecaprenyl phosphate => MurAc(oyl-L-Ala-D-gamma-Glu-L-Lys-D-Ala-D-Ala)-diphospho-undecaprenol. UDPMurNAc(oyl-L-Ala-D-gamma-Glu-L-Lys-D-Ala-D-Ala) + di-trans,poly-cis-Undecaprenyl phosphate <=> UMP + MurAc(oyl-L-Ala-D-gamma-Glu-L-Lys-D-Ala-D-Ala)-diphospho-undecaprenol (R05629, EC 2.7.8.13). Catalysed by phospho-N-acetylmuramoyl-pentapeptide-transferase: mraY (GII14_01890).
MurAc(oyl-L-Ala-D-gamma-Glu-L-Lys-D-Ala-D-Ala)-diphospho-undecaprenol => Undecaprenyl-diphospho-N-acetylmuramoyl-(N-acetylglucosamine)-L-alanyl-gamma-D-glutamyl-L-lysyl-D-alanyl-D-alanine. MurAc(oyl-L-Ala-D-gamma-Glu-L-Lys-D-Ala-D-Ala)-diphospho-undecaprenol + UDP-N-acetyl-alpha-D-glucosamine <=> Undecaprenyl-diphospho-N-acetylmuramoyl-(N-acetylglucosamine)-L-alanyl-gamma-D-glutamyl-L-lysyl-D-alanyl-D-alanine + UDP (R05662, EC 2.4.1.227). Catalysed by UDP-N-acetylglucosamine--N-acetylmuramyl-(pentapeptide) pyrophosphoryl-undecaprenol N-acetylglucosamine transferase: murG (GII14_01905).
UDP-N-acetylmuramoyl-L-alanyl-D-glutamate => UDP-N-acetylmuramoyl-L-alanyl-gamma-D-glutamyl-meso-2,6-diaminopimelate. ATP + UDP-N-acetylmuramoyl-L-alanyl-D-glutamate + meso-2,6-Diaminoheptanedioate <=> ADP + Orthophosphate + UDP-N-acetylmuramoyl-L-alanyl-gamma-D-glutamyl-meso-2,6-diaminopimelate (R02788, EC 6.3.2.13). Catalysed by UDP-N-acetylmuramoyl-L-alanyl-D-glutamate--2,6-diaminopimelate ligase: murE (GII14_01880).
UDP-N-acetylmuramoyl-L-alanyl-gamma-D-glutamyl-meso-2,6-diaminopimelate + D-Alanyl-D-alanine => UDP-N-acetylmuramoyl-L-alanyl-D-glutamyl-6-carboxy-L-lysyl-D-alanyl-D-alanine. ATP + UDP-N-acetylmuramoyl-L-alanyl-gamma-D-glutamyl-meso-2,6-diaminopimelate + D-Alanyl-D-alanine <=> ADP + Orthophosphate + UDP-N-acetylmuramoyl-L-alanyl-D-glutamyl-6-carboxy-L-lysyl-D-alanyl-D-alanine (R04617, EC 6.3.2.10). Catalysed by UDP-N-acetylmuramoyl-tripeptide--D-alanyl-D-alanine ligase: murF.
UDP-N-acetylmuramoyl-L-alanyl-D-glutamyl-6-carboxy-L-lysyl-D-alanyl-D-alanine + di-trans,poly-cis-Undecaprenyl phosphate => Undecaprenyl-diphospho-N-acetylmuramoyl-L-alanyl-D-glutamyl-meso-2,6-diaminopimeloyl-D-alanyl-D-alanine. UDP-N-acetylmuramoyl-L-alanyl-D-glutamyl-6-carboxy-L-lysyl-D-alanyl-D-alanine + di-trans,poly-cis-Undecaprenyl phosphate <=> UMP + Undecaprenyl-diphospho-N-acetylmuramoyl-L-alanyl-D-glutamyl-meso-2,6-diaminopimeloyl-D-alanyl-D-alanine (R05630, EC 2.7.8.13). Catalysed by phospho-N-acetylmuramoyl-pentapeptide-transferase: mraY.
Undecaprenyl-diphospho-N-acetylmuramoyl-L-alanyl-D-glutamyl-meso-2,6-diaminopimeloyl-D-alanyl-D-alanine => Undecaprenyl-diphospho-N-acetylmuramoyl-(N-acetylglucosamine)-L-alanyl-D-glutamyl-meso-2,6-diaminopimeloyl-D-alanyl-D-alanine. Undecaprenyl-diphospho-N-acetylmuramoyl-L-alanyl-D-glutamyl-meso-2,6-diaminopimeloyl-D-alanyl-D-alanine + UDP-N-acetyl-alpha-D-glucosamine <=> Undecaprenyl-diphospho-N-acetylmuramoyl-(N-acetylglucosamine)-L-alanyl-D-glutamyl-meso-2,6-diaminopimeloyl-D-alanyl-D-alanine + UDP (R05032, EC 2.4.1.227). Catalysed by UDP-N-acetylglucosamine--N-acetylmuramyl-(pentapeptide) pyrophosphoryl-undecaprenol N-acetylglucosamine transferase: murG.
UDP-N-acetyl-3-(1-carboxyvinyl)-D-glucosamine => UDP-N-acetylmuramate. UDP-N-acetylmuramate + NADP+ <=> UDP-N-acetyl-3-(1-carboxyvinyl)-D-glucosamine + NADPH + H+ (R03192, EC 1.3.1.98). Catalysed by UDP-N-acetylmuramate dehydrogenase: murB.
D-Alanine <=> D-Alanyl-D-alanine. ATP + 2 D-Alanine <=> ADP + Orthophosphate + D-Alanyl-D-alanine (R01150, EC 6.3.2.4). Catalysed by D-alanine-D-alanine ligase: GII14_10385.
trans,trans-Farnesyl diphosphate => di-trans,poly-cis-Undecaprenyl diphosphate. trans,trans-Farnesyl diphosphate + 8 Isopentenyl diphosphate <=> di-trans,poly-cis-Undecaprenyl diphosphate + 8 Diphosphate (R06447, EC 2.5.1.31). Catalysed by undecaprenyl diphosphate synthase: uppS (GII14_15435).
di-trans,poly-cis-Undecaprenyl diphosphate => di-trans,poly-cis-Undecaprenyl phosphate. di-trans,poly-cis-Undecaprenyl diphosphate + H2O <=> di-trans,poly-cis-Undecaprenyl phosphate + Orthophosphate (R05627, EC 3.6.1.27). Catalysed by undecaprenyl-diphosphatase: GII14_16235; undecaprenyl-diphosphatase: GII14_19440.

## Other genes on the map
mtgA (GII14_02795): monofunctional biosynthetic peptidoglycan transglycosylase [K03814; EC 2.4.99.28]
GII14_01310: PBP1A family penicillin-binding protein [K05366; EC 2.4.99.28, 3.4.16.4]
mrcB (GII14_17275): penicillin-binding protein 1B [K05365; EC 2.4.99.28, 3.4.16.4]
pbpC (GII14_19550): penicillin-binding protein 1C [K05367; EC 2.4.99.28]
ftsW (GII14_01900): cell division protein FtsW [K03588; EC 2.4.99.28]
rodA (GII14_16755): rod shape-determining protein RodA [K05837; EC 2.4.99.28]
mrdA (GII14_16750): penicillin-binding protein 2 [K05515; EC 3.4.16.4]
GII14_01875: peptidoglycan glycosyltransferase FtsI [K03587; EC 3.4.16.4]
GII14_16770: D-alanyl-D-alanine carboxypeptidase [K07258; EC 3.4.16.4]
dacB (GII14_11005): D-alanyl-D-alanine carboxypeptidase/D-alanyl-D-alanine-endopeptidase [K07259; EC 3.4.16.4, 3.4.21.-]
